Methionine Metabolism in Roseomonas aerilata DSM 19363
Subsystem of EMBL GEMs Roseomonas aerilata DSM 19363, a genome-scale metabolic model of Roseomonas aerilata DSM 19363. It holds 12 reactions and 13 genes.
The model file names no subsystems; reactions are grouped by the subsystem or pathway that their identifiers have in BiGG, VMH, KEGG or MetaCyc, so a group may be only a fragment of its pathway.

- S-Adenosyl-L-homocysteine + H2O <-> Adenosine + L-Homocysteine in the cytosol. Adenosylhomocysteinase (EC 3.3.1.1), encoded by WP_043831742.1.
- 5-Methyltetrahydrofolate + L-Homocysteine -> H+ + L-Methionine + 5,6,7,8-Tetrahydrofolate in the cytosol. Methionine synthase (EC 2.1.1.13), encoded by WP_043830375.1.
- ATP + H2O + L-Methionine -> S-Adenosyl-L-methionine + Phosphate + Diphosphate in the cytosol. Methionine adenosyltransferase (EC 2.5.1.6), encoded by WP_084698156.1.
- Hydrogen peroxide + L-Methionine -> H2O + L-Methionine Sulfoxide in the cytosol. Methionine oxidation (spontaneous), spontaneous (no gene).
- L-Methionine Sulfoxide + Reduced thioredoxin -> H2O + L-Methionine + Oxidized thioredoxin in the cytosol. L-methionine-S-oxide reductase (EC 1.8.4.14), encoded by WP_043833673.1.
- Hydrogen peroxide + L-Methionine -> H2O + L-methionine-R-sulfoxide in the cytosol. Methionine oxidation 2 (spontaneous), spontaneous (no gene).
- L-methionine-R-sulfoxide + Reduced thioredoxin -> H2O + L-Methionine + Oxidized thioredoxin in the cytosol. L-methionine-R-sulfoxide reductase (EC 1.8.4.14), encoded by WP_043833673.1 or (WP_043832756.1 and WP_043833675.1) or (WP_043833675.1 and WP_043836237.1).
- Acetyl-CoA + L-Homoserine <-> CoA + O Acetyl L homoserine in the cytosol. Homoserine O trans acetylase (EC 2.3.1.31), encoded by WP_043835472.1 or WP_043836664.1 or (WP_043833071.1 and WP_043833361.1).
- Hydrogen sulfide + O Acetyl L homoserine -> Acetate + H+ + L-Homocysteine in the cytosol. O acetylhomoserine  thiol  lyase (EC 2.5.1.49), encoded by WP_043837007.1.
- L-Homoserine + Succinyl-CoA -> CoA + O-Succinyl-L-homoserine in the cytosol. Homoserine O-succinyltransferase (EC 2.3.1.46), no gene assigned.
- L-Cysteine + O-Succinyl-L-homoserine -> L-Cystathionine + H+ + Succinate in the cytosol. O-succinylhomoserine lyase (L-cysteine) (EC 2.5.1.48), encoded by WP_043837007.1.
- L-Cystathionine + H2O -> L-Homocysteine + Ammonium + Pyruvate in the cytosol. Cystathionine b-lyase (EC 4.4.1.8), encoded by WP_043831273.1 or WP_043837007.1.

Genes: WP_043831742.1, WP_043837007.1, WP_043831273.1, WP_043835472.1, WP_043836664.1, WP_043833071.1, WP_043833361.1, WP_084698156.1, WP_043830375.1, WP_043833673.1, WP_043832756.1, WP_043833675.1, WP_043836237.1